# Protein biosynthesis > ribosome biogenesis > rRNA biosynthesis > post-transcriptional rRNA modification > pseudouridylation > H/ACA small nucleolar ribonucleoprotein (snoRNP) rRNA pseudouridylation complex > pseudouridine synthase component Nap57/CBF5

Organism: Setaria viridis
Source: MapMan bin assignment (PLAZA 5.0)

Genes assigned to this bin (2):
- LOC117845830 (H/ACA ribonucleoprotein complex subunit 4)
- LOC117856075 (H/ACA ribonucleoprotein complex subunit 4)

Identifier: 17.1.1.2.2.1.1
Parent bin: Protein biosynthesis > ribosome biogenesis > rRNA biosynthesis > post-transcriptional rRNA modification > pseudouridylation > H/ACA small nucleolar ribonucleoprotein (snoRNP) rRNA pseudouridylation complex
